nitrite reduction (hemoglobin)

Organism: Oryza meridionalis
Source: OmeridionalisCyc enzyme list, placed on PMN pathways by enzyme name (computationally predicted pathway/genome database)

Identifier: PWY-7683
Pathway class: Nitrogen Compound Metabolism
Evidence in the reference record: computational

Summary (from the reference record of this pathway):
Summary from MetaCyc:

Globin proteins are ubiquitous in living organisms and carry out a variety of functions related to the ability of their prosthetic heme group to bind gaseous ligands, such as oxygen, nitric oxide (NO), and carbon monoxide. In addition to binding gases, they catalyze important reactions with nitrogen oxide species, such as NO dioxygenation and nitrite reduction [PMID 24477516].

One such reaction catalyzed by globins that has received increasing attention is the formation of NO from nitrite, due to its potential as a hypoxic NO signaling mechanism. In mammals NO is mainly produced by NO synthases (see EC 1.14.13.39 and EC 1.14.13.165). Mammalian hemoglobins including myoglobin, blood cell hemoglobin, neuroglobin, and cytoglobin, were all shown to reduce nitrite to form nitric oxide, but with very slow rate constants, making it unlikely that they contribute significantly to NO production.

On the other hand, hemoglobins from plants and cyanobacteria, which are not oxygen transporters, have been shown to catalyze this conversion at much higher rates, up to 10-fold higher than animal hemoglobins [PMID 21495624]. These organisms, when under hypoxic conditions, contain much higher (millimolar) nitrite concentrations (resulting from their assimilatory nitrogen metabolism). These rate constants, along with the relatively high concentrations of nitrite present during hypoxia, suggest that plant and cyanobacterial hemoglobins could serve as anaerobic nitrite reductases in vivo.

While the fate of NO is not yet known with certainty, it has been shown that the plant and cyanobacterial enzymes can also reduce hydroxylamine to ammonium, at rates 100-2500 times faster than animal hemoglobins [PMID 22080728]. The authors proposed that during extreme hypoxia plant and cyanobacterial hemoglobins catalyze the sequential reduction of nitrite to ammonium in a series of steps similar to that observed in siroheme containing nitrite/sulfite reductases, including the one-electron reduction of nitrite to nitric oxide, the three-electron reduction of nitric oxide to hydroxylamine, and the two-electron reduction of hydroxylamine to ammonium [PMID 22080728].

Reaction steps:
1. a ferrohemoglobin [in] + nitrite [in] + H+ [in] => a ferrihemoglobin [in] + nitric oxide [in] + OH- [in] (EC 1.7.2; RXN-16805)
   enzyme: nitrite reducase, encoded by OMERI05G20610, OMERI03G08980
2. 3 ferrohemoglobin [in] + nitric oxide [in] + 3 H+ [in] => 3 ferrihemoglobin [in] + hydroxylamine [in] (EC 1.7.2; RXN-16818)
   no enzyme is linked to this step in the database
3. 2 ferrohemoglobin [in] + hydroxylamine [in] + 2 H+ [in] => 2 ferrihemoglobin [in] + ammonium [in] + OH- [in] (EC 1.7.2; RXN-16809)
   enzyme: hydroxylamine reductase, encoded by OMERI05G20610, OMERI03G08980

Genes (2): OMERI05G20610, OMERI03G08980
